Glycolysis in Atta colombica

Class: Carbohydrate degradation. Proteins placed by automatic annotation (unreviewed entries).

Sub-pathway: D-glyceraldehyde 3-phosphate and glycerone phosphate from D-glucose
Step 1 of 4: hexokinase (EC 2.7.1.1); glucokinase (EC 2.7.1.2). Genes: ALC53_11404 (A0A195B1Y3)
  D-glucose + ATP = D-glucose 6-phosphate + ADP + H(+) [RHEA:17825]
  a D-hexose + ATP = a D-hexose 6-phosphate + ADP + H(+) [RHEA:22740]
  D-fructose + ATP = D-fructose 6-phosphate + ADP + H(+) [RHEA:16125]
Step 1 of 4: hexokinase (EC 2.7.1.1); glucokinase (EC 2.7.1.2); mannokinase (EC 2.7.1.7). Genes: ALC53_03508 (A0A195BPE1)
  D-glucose + ATP = D-glucose 6-phosphate + ADP + H(+) [RHEA:17825]
  a D-hexose + ATP = a D-hexose 6-phosphate + ADP + H(+) [RHEA:22740]
  D-fructose + ATP = D-fructose 6-phosphate + ADP + H(+) [RHEA:16125]
  D-mannose + ATP = D-mannose 6-phosphate + ADP + H(+) [RHEA:11028]
Step 2 of 4: glucose-6-phosphate isomerase (EC 5.3.1.9). Genes: pgi (ALC53_07921, A0A195BBE2)
  alpha-D-glucose 6-phosphate = beta-D-fructose 6-phosphate [RHEA:11816]
Step 3 of 4: 6-phosphofructokinase (EC 2.7.1.11). Genes: ALC53_02114 (A0A195BRZ5)
  beta-D-fructose 6-phosphate + ATP = beta-D-fructose 1,6-bisphosphate + ADP + H(+) [RHEA:16109]
Step 4 of 4: fructose-bisphosphate aldolase (EC 4.1.2.13). Genes: ALC53_11995 (A0A151HZ92)
  beta-D-fructose 1,6-bisphosphate = D-glyceraldehyde 3-phosphate + dihydroxyacetone phosphate [RHEA:14729]

Sub-pathway: D-glyceraldehyde 3-phosphate from glycerone phosphate
Step 1 of 1: triose-phosphate isomerase (EC 5.3.1.1). Genes: ALC53_07490 (A0A195BC04)
  D-glyceraldehyde 3-phosphate = dihydroxyacetone phosphate [RHEA:18585]

Sub-pathway: pyruvate from D-glyceraldehyde 3-phosphate
Step 1 of 5: glyceraldehyde-3-phosphate dehydrogenase (phosphorylating) (EC 1.2.1.12); glyceraldehyde-3-phosphate dehydrogenase (NAD(P)(+)) (phosphorylating) (EC 1.2.1.59). Genes: ALC53_01710 (A0A195BSZ1)
  D-glyceraldehyde 3-phosphate + phosphate + NAD(+) = (2R)-3-phospho-glyceroyl phosphate + NADH + H(+) [RHEA:10300]
Step 2 of 5: phosphoglycerate kinase (EC 2.7.2.3). Genes: ALC53_13914 (A0A195AV49)
  (2R)-3-phosphoglycerate + ATP = (2R)-3-phospho-glyceroyl phosphate + ADP [RHEA:14801]
Step 5 of 5: pyruvate kinase (EC 2.7.1.40). Genes: ALC53_12372 (A0A151HZ28)
  pyruvate + ATP = phosphoenolpyruvate + ADP + H(+) [RHEA:18157]

Not placed at a step:
Other members. Genes: ALC53_08732 (A0A151I1Q8), ALC53_10360 (A0A195B3Y6)
